NAD(+) biosynthesis in Xanthobacter tagetidis

Class: Cofactor biosynthesis. Proteins placed by automatic annotation (unreviewed entries).

Sub-pathway: iminoaspartate from L-aspartate (oxidase route)
Step 1 of 1: L-aspartate oxidase (EC 1.4.3.16). Genes: D9R14_02535 (A0A3L7AQZ2)
  L-aspartate + O2 = iminosuccinate + H2O2 [RHEA:25876]

Sub-pathway: nicotinate D-ribonucleotide from nicotinate
Step 1 of 1: nicotinate phosphoribosyltransferase (EC 6.3.4.21). Genes: pncB (D9R14_01840, A0A3L7AQN1)
  5-phospho-alpha-D-ribose 1-diphosphate + nicotinate + ATP + H2O = nicotinate beta-D-ribonucleotide + ADP + phosphate + diphosphate [RHEA:36163]

Sub-pathway: quinolinate from iminoaspartate
Step 1 of 1: quinolinate synthase (EC 2.5.1.72). Genes: nadA (D9R14_02530, A0A3L7APD2)
  iminosuccinate + dihydroxyacetone phosphate = quinolinate + phosphate + 2 H2O + H(+) [RHEA:25888]

Sub-pathway: nicotinate D-ribonucleotide from quinolinate
Step 1 of 1: nicotinate-nucleotide diphosphorylase (carboxylating) (EC 2.4.2.19). Genes: D9R14_02540 (A0A3L7APU9)
  nicotinate beta-D-ribonucleotide + CO2 + diphosphate = quinolinate + 5-phospho-alpha-D-ribose 1-diphosphate + 2 H(+) [RHEA:12733]

Sub-pathway: deamido-NAD(+) from nicotinate D-ribonucleotide
Step 1 of 1: nicotinate-nucleotide adenylyltransferase (EC 2.7.7.18). Genes: nadD (D9R14_11010, A0A3L7AGA9)
  nicotinate beta-D-ribonucleotide + ATP + H(+) = deamido-NAD(+) + diphosphate [RHEA:22860]

Sub-pathway: NAD(+) from deamido-NAD(+) (L-Gln route)
Step 1 of 1: NAD(+) synthase (glutamine-hydrolyzing) (EC 6.3.5.1). Genes: nadE (D9R14_21570, A0A3L6ZYZ7)
  deamido-NAD(+) + L-glutamine + ATP + H2O = L-glutamate + AMP + diphosphate + NAD(+) + H(+) [RHEA:24384]
